One subsystem of EMBL GEMs Thalassospira alkalitolerans JCM 18968, a genome-scale metabolic model of Thalassospira alkalitolerans JCM 18968: 3 reactions and 2 genes.
The model file names no subsystems; reactions are grouped by the subsystem or pathway that their identifiers have in BiGG, VMH, KEGG or MetaCyc, so a group may be only a fragment of its pathway.

- D-Fructose 1-phosphate <=> Dihydroxyacetone phosphate + D-Glyceraldehyde in the cytosol. D Fructose 1 phosphate D glyceraldehyde 3 phosphate lyase (EC 4.1.2.13), no gene assigned.
- GTP + H+ + D-Mannose 1-phosphate => GDP-D-mannose + Diphosphate in the cytosol. Mannose 1 phosphate guanylyltransferase (EC 2.7.7.13), encoded by WP_085614908.1.
- NAD+ + D-Sorbitol => D-Fructose + H+ + NADH in the cytosol. D sorbitol dehydrogenase  D fructose producing (EC 1.1.1.15), encoded by WP_085615924.1.

Subsystem: Fructose and mannose metabolism